Aliivibrio_sp__A10_bc56__testmultiplegenomes_RAST_fbamodel_SEED_model (TheMEMOLab/SalmonMicrobialGenomeAtlas_SMGA): Thiamine metabolism
Organism: Aliivibrio sp.
10 reactions and 10 genes.
The model file names no subsystems; reactions are grouped by the subsystem or pathway that their identifiers have in BiGG, VMH, KEGG or MetaCyc, so a group may be only a fragment of its pathway.

1. Thiamin hydrolase (rxn01537_c0), EC 3.5.99.2
   H2O + Thiamin => H+ + Toxopyrimidine + 4-Methyl-5--2-hydroxyethyl-thiazole  (cytosol_0)
   Genes: Aliivibrio_sp._A10_bc56__testmultiplegenomes.RAST.CDS.3731 or Aliivibrio_sp._A10_bc56__testmultiplegenomes.RAST.CDS.3730

2. ATP:4-amino-5-hydroxymethyl-2-methylpyrimidine 5-phosphotransferase (rxn02484_c0), EC 2.7.1.49
   ATP + Toxopyrimidine => ADP + H+ + 4-Amino-5-phosphomethyl-2-methylpyrimidine  (cytosol_0)
   Genes: Aliivibrio_sp._A10_bc56__testmultiplegenomes.RAST.CDS.3735

3. ATP:4-amino-2-methyl-5-phosphomethylpyrimidine phosphotransferase (rxn03108_c0), EC 2.7.4.7
   ATP + H+ + 4-Amino-5-phosphomethyl-2-methylpyrimidine => ADP + 4-Amino-2-methyl-5-diphosphomethylpyrimidine  (cytosol_0)
   Genes: Aliivibrio_sp._A10_bc56__testmultiplegenomes.RAST.CDS.3735

4. 2 methyl 4 amino 5 hydroxymethylpyrimidine diphosphate 4 methyl 5 2 phosphoethyl thiazole 2 methyl 4 aminopyridine 5 methenyltransferase (rxn02305_c0), EC 2.5.1.3
   4-Methyl-5--2-phosphoethyl-thiazole + 4-Amino-2-methyl-5-diphosphomethylpyrimidine => PPi + Thiamine phosphate  (cytosol_0)
   Genes: Aliivibrio_sp._A10_bc56__testmultiplegenomes.RAST.CDS.3728 or Aliivibrio_sp._A10_bc56__testmultiplegenomes.RAST.CDS.1104

5. ATP:thiamin-phosphate phosphotransferase (rxn00438_c0), EC 2.7.4.16
   ATP + H+ + Thiamine phosphate => ADP + TPP  (cytosol_0)
   Genes: Aliivibrio_sp._A10_bc56__testmultiplegenomes.RAST.CDS.1782

6. thiamine phosphate diphosphorylase (rxn23042_c0), EC 2.5.1.3
   2 H+ + 4-Amino-2-methyl-5-diphosphomethylpyrimidine + 2-(2-Carboxy-4-methylthiazol-5-yl)ethyl phosphate => CO2 + PPi + Thiamine phosphate  (cytosol_0)
   Genes: Aliivibrio_sp._A10_bc56__testmultiplegenomes.RAST.CDS.3728 or Aliivibrio_sp._A10_bc56__testmultiplegenomes.RAST.CDS.1104

7. thiC gene name (rxn20643_c0), EC 4.1.99.17
   S-Adenosyl-L-methionine + AIR <=> Formate + L-Methionine + H+ + CO + 4-Amino-5-phosphomethyl-2-methylpyrimidine + 5'-Deoxyadenosine  (cytosol_0)
   Genes: Aliivibrio_sp._A10_bc56__testmultiplegenomes.RAST.CDS.1103

8. ATP:4-methyl-5-(2-hydroxyethyl)-thiazole 2-phosphotransferase (rxn03075_c0), EC 2.7.1.50
   ATP + 4-Methyl-5--2-hydroxyethyl-thiazole => ADP + H+ + 4-Methyl-5--2-phosphoethyl-thiazole  (cytosol_0)
   Genes: Aliivibrio_sp._A10_bc56__testmultiplegenomes.RAST.CDS.3729

9. 1-Deoxy-D-xylulose-5-phosphate pyruvate-lyase (carboxylating) (rxn03909_c0), EC 2.2.1.7
   Pyruvate + H+ + Glyceraldehyde3-phosphate => CO2 + 1-deoxy-D-xylulose5-phosphate  (cytosol_0)
   Genes: Aliivibrio_sp._A10_bc56__testmultiplegenomes.RAST.CDS.1788

10. ATP:thiamine phosphotransferase (rxn01538_c0), EC 2.7.1.89
   ATP + Thiamin => ADP + H+ + Thiamine phosphate  (cytosol_0)
   Genes: Aliivibrio_sp._A10_bc56__testmultiplegenomes.RAST.CDS.2240

Genes: Aliivibrio_sp._A10_bc56__testmultiplegenomes.RAST.CDS.3728, Aliivibrio_sp._A10_bc56__testmultiplegenomes.RAST.CDS.1104, Aliivibrio_sp._A10_bc56__testmultiplegenomes.RAST.CDS.3735, Aliivibrio_sp._A10_bc56__testmultiplegenomes.RAST.CDS.3731, Aliivibrio_sp._A10_bc56__testmultiplegenomes.RAST.CDS.3730, Aliivibrio_sp._A10_bc56__testmultiplegenomes.RAST.CDS.1788, Aliivibrio_sp._A10_bc56__testmultiplegenomes.RAST.CDS.3729, Aliivibrio_sp._A10_bc56__testmultiplegenomes.RAST.CDS.1782, Aliivibrio_sp._A10_bc56__testmultiplegenomes.RAST.CDS.2240, Aliivibrio_sp._A10_bc56__testmultiplegenomes.RAST.CDS.1103